A KEGG organism pathway
Organism: Aeromicrobium chenweiae (Prokaryotes > Bacteria > Actinomycetota > Aeromicrobium)
Projected from a reference pathway through KEGG orthologs, so not all of it need apply to this organism.

Reactions
* 15-cis-Phytoene => all-trans-Phytofluene. 15-cis-Phytoene + Acceptor <=> all-trans-Phytofluene + Reduced acceptor (R09692, EC 1.3.99.28, 1.3.99.29, 1.3.99.31). Catalysed by phytoene desaturase: C3E78_01140.
* all-trans-Phytofluene => all-trans-zeta-Carotene. all-trans-Phytofluene + Acceptor <=> all-trans-zeta-Carotene + Reduced acceptor (R04787, EC 1.3.99.28, 1.3.99.29, 1.3.99.31). Catalysed by phytoene desaturase: C3E78_01140.
* all-trans-zeta-Carotene => all-trans-Neurosporene. all-trans-zeta-Carotene + Reduced acceptor + Oxygen <=> all-trans-Neurosporene + 2 H2O + Acceptor (R04798, EC 1.3.99.26, 1.3.99.28, 1.3.99.31). Catalysed by phytoene desaturase: C3E78_01140.
* all-trans-Neurosporene => Lycopene. all-trans-Neurosporene + Reduced acceptor + Oxygen <=> Lycopene + Acceptor + 2 H2O (R04800, EC 1.3.99.26, 1.3.99.31). Catalysed by phytoene desaturase: C3E78_01140.

This pathway is Carotenoid biosynthesis - Aeromicrobium chenweiae.
KEGG pathway aez00906
Class: Metabolism > Metabolism of terpenoids and polyketides
